Lanosterol biosynthesis in Metarhizium robertsii ARSEF 23

Class: Terpene metabolism. Proteins placed by automatic annotation (unreviewed entries).

Sub-pathway: lanosterol from farnesyl diphosphate
Step 1 of 3: squalene synthase (EC 2.5.1.21). Genes: MAA_06577 (E9F2S8), MAA_10247 (E9FD98)
  2 (2E,6E)-farnesyl diphosphate + NADPH + H(+) = squalene + 2 diphosphate + NADP(+) [RHEA:32295]
  2 (2E,6E)-farnesyl diphosphate + NADH + H(+) = squalene + 2 diphosphate + NAD(+) [RHEA:32299]
Step 2 of 3: squalene monooxygenase (EC 1.14.14.17). Genes: MAA_06325 (E9F2C7)
  squalene + reduced [NADPH--hemoprotein reductase] + O2 = (S)-2,3-epoxysqualene + oxidized [NADPH--hemoprotein reductase] + H2O + H(+) [RHEA:25282]
